Fructose and mannose metabolism in Cellulomonas marina CGMCC 4 6945
Subsystem of EMBL GEMs Cellulomonas marina CGMCC 4 6945, a genome-scale metabolic model of Cellulomonas marina CGMCC 4 6945. It holds 3 reactions and 1 gene.
The model file names no subsystems; reactions are grouped by the subsystem or pathway that their identifiers have in BiGG, VMH, KEGG or MetaCyc, so a group may be only a fragment of its pathway.

reaction | equation | compartment | EC | gene rule | PMID
D Fructose 1 phosphate D glyceraldehyde 3 phosphate lyase | D-Fructose 1-phosphate ⇌ Dihydroxyacetone phosphate + D-Glyceraldehyde | cytosol | 4.1.2.13 | - | -
L-rhamnose transport via proton symport | H+ [extracellular space] + L-Rhamnose [extracellular space] → H+ [cytosol] + L-Rhamnose [cytosol] | several | - | - | -
D sorbitol dehydrogenase  D fructose producing | Nicotinamide adenine dinucleotide + D-Sorbitol → D-Fructose + H+ + Nicotinamide adenine dinucleotide - reduced | cytosol | 1.1.1.15 | WP_090033732.1 | -